A KEGG organism pathway
Organism: Bartonella sp. 1-1C (Prokaryotes > Bacteria > Alphaproteobacteria > Bartonella)
The steps and any description are KEGG's general ones. This genome's genes are matched to them by orthology.

## Reactions
- Nicotinate D-ribonucleotide <=> Deamino-NAD+. ATP + Nicotinate D-ribonucleotide <=> Diphosphate + Deamino-NAD+ (R03005, EC 2.7.7.18). Catalysed by nicotinate-nucleotide adenylyltransferase: B11Cv2_001790.
- Deamino-NAD+ => NAD+. ATP + Deamino-NAD+ + Ammonia <=> AMP + Diphosphate + NAD+ (R00189, EC 6.3.1.5). Catalysed by NAD+ synthase: B11Cv2_004980.
- Nicotinate D-ribonucleotide <=> Nicotinate. Nicotinate D-ribonucleotide + Diphosphate + ADP + Orthophosphate <=> Nicotinate + 5-Phospho-alpha-D-ribose 1-diphosphate + ATP + H2O + H+ (R01724, EC 6.3.4.21). Catalysed by nicotinate phosphoribosyltransferase: B11Cv2_013900.
- Deamino-NAD+ => Nicotinate D-ribonucleotide. Deamino-NAD+ + H2O <=> AMP + Nicotinate D-ribonucleotide (R03004, EC 3.6.1.9). Catalysed by nucleoside triphosphate diphosphatase: B11Cv2_005140.
- Nicotinamide => Nicotinate. Nicotinamide + H2O <=> Nicotinate + Ammonia (R01268, EC 3.5.1.19). Catalysed by nicotinamidase/pyrazinamidase: B11Cv2_002740.
- NAD+ => Nicotinamide D-ribonucleotide. NAD+ + H2O <=> AMP + Nicotinamide D-ribonucleotide (R00103, EC 3.6.1.9). Catalysed by nucleoside triphosphate diphosphatase: B11Cv2_005140.
- Nicotinamide D-ribonucleotide <=> NAD+. ATP + Nicotinamide D-ribonucleotide <=> Diphosphate + NAD+ (R00137, EC 2.7.7.18). Catalysed by nicotinate-nucleotide adenylyltransferase: B11Cv2_001790.
- NAD+ => NADP+. ATP + NAD+ <=> ADP + NADP+ (R00104, EC 2.7.1.23). Catalysed by NAD+ kinase: B11Cv2_005010.
- Nicotinamide D-ribonucleotide => Nicotinate D-ribonucleotide. Nicotinamide D-ribonucleotide + H2O <=> Nicotinate D-ribonucleotide + Ammonia (R02322, EC 3.5.1.42). Catalysed by nicotinamide-nucleotide amidase: B11Cv2_007470.

This pathway is Nicotinate and nicotinamide metabolism - Bartonella sp. 1-1C.
KEGG pathway baro00760
Class: Metabolism > Metabolism of cofactors and vitamins
